A KEGG organism pathway
Organism: Rhynchophorus ferrugineus (red palm weevil) (Eukaryotes > Animals > Insects > Coleoptera)
Derived from the reference map by orthology, which does not show that the pathway is active here.

Genes:
RpI1 (143193721): DNA-directed RNA polymerase I subunit RPA1 [K02999; EC 2.7.7.6]
RpI12 (143191916): DNA-directed RNA polymerase I subunit RPA12 [K03000]
RpI135 (143192374): DNA-directed RNA polymerase I subunit RPA2 [K03002; EC 2.7.7.6]
Polr1F (143203576): DNA-directed RNA polymerase I subunit RPA43 [K03004]
Polr1E (143200693): DNA-directed RNA polymerase I subunit RPA49 [K03005]
Rpb11 (143199955): DNA-directed RNA polymerase II subunit RPB11 [K03008]
Rpb12 (143198935): DNA-directed RNA polymerases I, II, and III subunit RPABC4 [K03009]
RpII140 (143191582): DNA-directed RNA polymerase II subunit RPB2 [K03010; EC 2.7.7.6]
Polr2C (143203011): DNA-directed RNA polymerase II subunit RPB3 [K03011]
Polr2D (143198695): DNA-directed RNA polymerase II subunit RPB4 [K03012]
Rpb5 (143200467): DNA-directed RNA polymerases I, II, and III subunit RPABC1 [K03013]
RpII18 (143201917): DNA-directed RNA polymerases I, II, and III subunit RPABC2 [K03014]
Rpb7 (143202727): DNA-directed RNA polymerase II subunit RPB7 [K03015]
Rpb8 (143201676): DNA-directed RNA polymerases I, II, and III subunit RPABC3 [K03016]
Polr3A (143198968): DNA-directed RNA polymerase III subunit RPC1 [K03018; EC 2.7.7.6]
Polr3K (143206832): DNA-directed RNA polymerase III subunit RPC11 [K03019]
l(2)37Cg (143204675): DNA-directed RNA polymerases I and III subunit RPAC2 [K03020]
RpIII128 (143202737): DNA-directed RNA polymerase III subunit RPC2 [K03021; EC 2.7.7.6]
Polr3H (143198994): DNA-directed RNA polymerase III subunit RPC8 [K03022]
Polr3G (143200450): DNA-directed RNA polymerase III subunit RPC7 [K03024]
Polr3F (143192347): DNA-directed RNA polymerase III subunit RPC6 [K03025]
Polr3D (143197177): DNA-directed RNA polymerase III subunit RPC4 [K03026]
Polr1C (143201288): DNA-directed RNA polymerases I and III subunit RPAC1 [K03027]
Polr3E (143203464): DNA-directed RNA polymerase III subunit RPC5 [K14721]
Polr3I (143206573): DNA-directed RNA polymerase III subunit RPC9 [K25304]

Name of this pathway: RNA polymerase - Rhynchophorus ferrugineus (red palm weevil)
KEGG pathway rfg03020
Class: Genetic Information Processing > Transcription
